Organism: Miscanthus sinensis
Source: MapMan bin assignment (PLAZA 5.0)

Genes assigned to this bin (4):
Misin05G029400, Misin06G011100, Misin16G208400, Misin17G205400

MapMan bin: Protein translocation > nucleus > nucleocytoplasmic transport > nuclear pore complex (NPC) > central subcomplex > nucleoporin (NUP35)
Identifier: 23.5.1.1.6.5
Parent bin: Protein translocation > nucleus > nucleocytoplasmic transport > nuclear pore complex (NPC) > central subcomplex
